Organism: Eggerthia catenaformis OT 569 = DSM 20559. Proteins placed by automatic annotation (unreviewed entries).

Sub-pathway: D-alanine from L-alanine
Step 1 of 1: alanine racemase (EC 5.1.1.1). Genes: HMPREF9943_01707 (M2PZD7)
  L-alanine = D-alanine [RHEA:20249]

Pathway: D-alanine biosynthesis (amino-acid biosynthesis) in Eggerthia catenaformis OT 569 = DSM 20559.
